Organism: Strongylocentrotus purpuratus. Proteins placed by automatic annotation (unreviewed entries).

Member: phosphatidylethanolamine N-methyltransferase (EC 2.1.1.17); phosphatidyl-N-methylethanolamine N-methyltransferase (EC 2.1.1.71). Genes: LOC581564 (A0A7M7TGS0)
  a 1,2-diacyl-sn-glycero-3-phosphoethanolamine + S-adenosyl-L-methionine = a 1,2-diacyl-sn-glycero-3-phospho-N-methylethanolamine + S-adenosyl-L-homocysteine + H(+) [RHEA:11164]
  a 1,2-diacyl-sn-glycero-3-phospho-N-methylethanolamine + S-adenosyl-L-methionine = a 1,2-diacyl-sn-glycero-3-phospho-N,N-dimethylethanolamine + S-adenosyl-L-homocysteine + H(+) [RHEA:32735]
  a 1,2-diacyl-sn-glycero-3-phospho-N,N-dimethylethanolamine + S-adenosyl-L-methionine = a 1,2-diacyl-sn-glycero-3-phosphocholine + S-adenosyl-L-homocysteine + H(+) [RHEA:32739]
Member: phosphatidylethanolamine N-methyltransferase (EC 2.1.1.17); phosphatidyl-N-methylethanolamine N-methyltransferase (EC 2.1.1.71). Genes: LOC115919114 (A0A7M7PUF4), LOC581512 (A0A7M7RBQ3)
  a 1,2-diacyl-sn-glycero-3-phosphoethanolamine + S-adenosyl-L-methionine = a 1,2-diacyl-sn-glycero-3-phospho-N-methylethanolamine + S-adenosyl-L-homocysteine + H(+) [RHEA:11164]
  a 1,2-diacyl-sn-glycero-3-phospho-N,N-dimethylethanolamine + S-adenosyl-L-methionine = a 1,2-diacyl-sn-glycero-3-phosphocholine + S-adenosyl-L-homocysteine + H(+) [RHEA:32739]
  a 1,2-diacyl-sn-glycero-3-phospho-N-methylethanolamine + S-adenosyl-L-methionine = a 1,2-diacyl-sn-glycero-3-phospho-N,N-dimethylethanolamine + S-adenosyl-L-homocysteine + H(+) [RHEA:32735]
Other members. Genes: LOC115917918 (A0A7M7HDK3), LOC752968 (A0A7M7NKF6), LOC115918642 (A0A7M7NUF8)

Pathway: phosphatidylcholine biosynthesis (phospholipid metabolism) in Strongylocentrotus purpuratus.
